Organism: Filifactor alocis ATCC 35896, genome GCF_000163895.2 (Clostridia); 1 of 11 orthologous groups of one pathway present.

- AspB, Alanine aminotransferase (COG0436; EC 2.6.1.2): HMPREF0389_RS00695 (WP_014261819.1, 397 aa), HMPREF0389_RS04470 (WP_014262498.1, 397 aa), HMPREF0389_RS07070 (WP_041251064.1, 396 aa)
Not found in this genome: IlvA (COG1171), IlvB (COG0028), IlvH (COG0440), IlvC (COG0059), IlvD (COG0129), LeuA (COG0119), LeuC (COG0065), LeuD (COG0066), IlvE (COG0115), TyrB (COG1448)

Pathway or system: Isoleucine, leucine, valine biosynthesis.
